Organism: Qipengyuania flava. Proteins placed by automatic annotation (unreviewed entries).

Member: UDP-N-acetylglucosamine diphosphorylase (EC 2.7.7.23); glucosamine-1-phosphate N-acetyltransferase (EC 2.3.1.157). Genes: glmU (EKJ_22800, A0A3T1CKH5)
  N-acetyl-alpha-D-glucosamine 1-phosphate + UTP + H(+) = UDP-N-acetyl-alpha-D-glucosamine + diphosphate [RHEA:13509]
  alpha-D-glucosamine 1-phosphate + acetyl-CoA = N-acetyl-alpha-D-glucosamine 1-phosphate + CoA + H(+) [RHEA:13725]

Pathway: LPS lipid A biosynthesis (bacterial outer membrane biogenesis) in Qipengyuania flava.
